One subsystem of EMBL GEMs Pelagibacterium luteolum CGMCC 1 10267, a genome-scale metabolic model of Pelagibacterium luteolum CGMCC 1 10267: 6 reactions and 7 genes.
The model file names no subsystems; reactions are grouped by the subsystem or pathway that their identifiers have in BiGG, VMH, KEGG or MetaCyc, so a group may be only a fragment of its pathway.

- Isocitrate => Glyoxylate + Succinate in the cytosol. Isocitrate lyase (EC 4.1.3.1), encoded by WP_090591096.1.
- Acetyl-CoA + Glyoxylate + H2O => CoA + H+ + L-Malate in the cytosol. Malate synthase (EC 2.3.3.9), encoded by WP_090594411.1.
- L-Malate + NADP+ => CO2 + NADPH + Pyruvate in the cytosol. Malic enzyme (NADP) (EC 1.1.1.40), encoded by WP_090597179.1.
- H2O + Diphosphate => H+ + 2 Phosphate in the cytosol. Inorganic diphosphatase (EC 3.6.1.1), encoded by WP_090590704.1 or WP_090595956.1 or WP_090599017.1.
- H2O + Inorganic triphosphate => H+ + Phosphate + Diphosphate in the cytosol. Inorganic triphosphatase (EC 3.6.1.25), encoded by WP_090595956.1 or WP_090599017.1.
- ATP + Oxaloacetate => ADP + CO2 + Phosphoenolpyruvate in the cytosol. Phosphoenolpyruvate carboxykinase (EC 4.1.1.49), encoded by WP_090591434.1.

Subsystem: Anaplerotic Reactions